Organism: Lupinus albus
Source: MapMan bin assignment (PLAZA 5.0)

Genes assigned to this bin (3):
- Lalb_Chr01g0006071
- Lalb_Chr14g0366231
- Lalb_Chr19g0134801

MapMan bin: Vesicle trafficking > Golgi-ER retrograde trafficking > protein cargo receptor activities > cargo receptor (PDI-C)
Identifier: 22.2.2.3
Parent bin: Vesicle trafficking > Golgi-ER retrograde trafficking > protein cargo receptor activities
